# Phosphotransferase system (PTS) - Ectothiorhodospira haloalkaliphila
KEGG pathway hhc02060
Organism: Ectothiorhodospira haloalkaliphila (Prokaryotes > Bacteria > other Gammaproteobacteria > Ectothiorhodospira)
The steps and any description are KEGG's general ones. This genome's genes are matched to them by orthology.
Only part of this genome's gene assignments is listed here.
Class: Environmental Information Processing > Membrane transport

The phosphoenolpyruvate (PEP)-dependent phosphotransferase system (PTS) is a major mechanism used by bacteria for uptake of carbohydrates, particularly hexoses, hexitols, and disaccharides, where the source of energy is from PEP. The PTS consists of two general components, enzyme I (EI) and histidine phosphocarrier protein (HPr), and of membrane-bound sugar specific permeases (enzymes II). Each enzyme II (EII) complex consists of one or two hydrophobic integral membrane domains (domains C and D) and two hydrophilic domains (domains A and B). EII complexes may exist as distinct proteins or as a single multidomain protein. The PTS catalyzes the uptake of carbohydrates and their conversion into their respective phosphoesters during transport. There are four successive phosphoryl transfers in the PTS. Initial autophosphorylation of EI, using PEP as a substrate, is followed by transfer of the phosphoryl group from EI to HPr. EIIA catalyzes the self-phosphoryl transfer from HPr after which the phosphoryl group is transferred to histidine or cysteine residues of EIIB. The sugar is transported through the membrane-bound EIIC and is phosphorylated by the appropriate sugar-specific EIIB.

Interactions and regulation (reference wiring, genes placed by orthology):
* M911_02475 [ptsH] activates M911_02480 [manXa] by phosphorylation.
* M911_02480 [manXa] is linked to D-Mannose 6-phosphate (relation type not given).
* D-Mannose is linked to M911_02480 [manXa] (relation type not given).
* Nitrogen is linked to M911_02495 [ptsN] (relation type not given).

Genes:
* M911_02475: phosphocarrier protein HPr [K02784]
* M911_02480: PTS fructose transporter subunit IIA [K02793; EC 2.7.1.191]
* M911_02495: PTS sugar transporter subunit IIA [K02806; EC 2.7.1.-]
* M911_03565: phosphoenolpyruvate-protein phosphotransferase [K08484; EC 2.7.3.9]
